Cobalamin transport and metabolism - Sulfitobacter faviae
KEGG pathway sfav04980
Organism: Sulfitobacter faviae (Prokaryotes > Bacteria > Alphaproteobacteria > Sulfitobacter)
The steps and any description are KEGG's general ones. This genome's genes are matched to them by orthology.
Class: Organismal Systems > Digestive system

Interactions and regulation (reference wiring, genes placed by orthology):
  Key: -> activation, -| inhibition, => induced expression, =| repressed expression, --- binding, -+- dissociation, ..> indirect effect, -/- lost interaction, ... state change.
  PL335_14095 [MMAB] -> Cob(II)alamin (binding/association)
  Cobamide coenzyme -> scpA
  Cobamide coenzyme --- meaB
  meaB --- scpA

Genes:
  PL335_14095: cob(I)yrinic acid a,c-diamide adenosyltransferase [K00798; EC 2.5.1.17]
  meaB (PL335_03700): methylmalonyl Co-A mutase-associated GTPase MeaB [K07588; EC 3.6.5.-]
  scpA (PL335_04410): methylmalonyl-CoA mutase [K01847; EC 5.4.99.2]
  PL335_07540: methyltetrahydrofolate cobalamin methyltransferase [K00548; EC 2.1.1.13]
  bmt (PL335_08160): betaine--homocysteine S-methyltransferase [K00548; EC 2.1.1.13]
